Organism: Citrus clementina
Source: MapMan bin assignment (PLAZA 5.0)

Component E1 heterodimer (2):
- LOC18045003
- LOC18045173

Component E2 (3):
- LOC18037469
- LOC18045673
- LOC18045677

Dihydrolipoamide component E3 (1):
- LOC18031585 (dihydrolipoyl dehydrogenase 1, mitochondrial)

Regulation (1):
- LOC18031351

MapMan bin: Cellular respiration > pyruvate oxidation > mitochondrial pyruvate dehydrogenase complex
Identifier: 2.2.1
Parent bin: Cellular respiration > pyruvate oxidation
Child terms with annotated genes: Cellular respiration > pyruvate oxidation > mitochondrial pyruvate dehydrogenase complex > component E1 heterodimer (2); Cellular respiration > pyruvate oxidation > mitochondrial pyruvate dehydrogenase complex > component E2 (3); Cellular respiration > pyruvate oxidation > mitochondrial pyruvate dehydrogenase complex > dihydrolipoamide dehydrogenase component E3 (1); Cellular respiration > pyruvate oxidation > mitochondrial pyruvate dehydrogenase complex > regulation (1)
